TRNA-queuosine biosynthesis in Paraburkholderia antibiotica

Class: tRNA modification. Proteins placed by automatic annotation (unreviewed entries).

Member: preQ1 synthase (EC 1.7.1.13). Genes: queF (HHL14_07180, A0A7X9X3X6)
  7-aminomethyl-7-carbaguanine + 2 NADP(+) = 7-cyano-7-carbaguanine + 2 NADPH + 3 H(+) [RHEA:13409]
Member: tRNA-guanosine(34) preQ1 transglycosylase (EC 2.4.2.29). Genes: tgt (HHL14_07575, A0A7X9X3F7)
  7-aminomethyl-7-carbaguanine + guanosine(34) in tRNA = 7-aminomethyl-7-carbaguanosine(34) in tRNA + guanine [RHEA:24104]
Member: S-adenosylmethionine:tRNA ribosyltransferase-isomerase (EC 2.4.99.17). Genes: queA (HHL14_07580, A0A7X9X3D8)
  7-aminomethyl-7-carbaguanosine(34) in tRNA + S-adenosyl-L-methionine = epoxyqueuosine(34) in tRNA + adenine + L-methionine + 2 H(+) [RHEA:32155]
Member: epoxyqueuosine reductase (EC 1.17.99.6). Genes: queG (HHL14_00020, A0A7X9X0K8)
  epoxyqueuosine(34) in tRNA + AH2 = queuosine(34) in tRNA + A + H2O [RHEA:32159]
